Nucleotide salvage pathway in Catenibacterium mitsuokai ERR1022284
Subsystem of AGORA2 Catenibacterium mitsuokai ERR1022284, a genome-scale metabolic model of Catenibacterium mitsuokai ERR1022284, version 2.01. It holds 4 reactions and 5 genes.

- Adenine + 5-Phospho-alpha-D-ribose 1-diphosphate -> AMP + Diphosphate in the cytosol. Adenine Phosphoribosyltransferase (EC 2.4.2.7, 2.4.2.8), encoded by ERR1022284.contigs.RAST.CDS.5744 or ERR1022284.contigs.RAST.CDS.1336. Rhea 16612; KEGG R00190; MetaNetX MNXR95482.
- Guanine + 5-Phospho-alpha-D-ribose 1-diphosphate -> GMP + Diphosphate in the cytosol. Guanine Phosphoribosyltransferase (EC 2.4.2.22, 2.4.2.7, 2.4.2.8), encoded by ERR1022284.contigs.RAST.CDS.3531 or ERR1022284.contigs.RAST.CDS.3380. Rhea 25427; KEGG R01229; MetaNetX MNXR100409.
- Hypoxanthine + 5-Phospho-alpha-D-ribose 1-diphosphate -> IMP + Diphosphate in the cytosol. Hypoxanthine Phosphoribosyltransferase (Hypoxanthine) (EC 2.4.2.8), encoded by ERR1022284.contigs.RAST.CDS.3380 or ERR1022284.contigs.RAST.CDS.3531. Rhea 17976; KEGG R01132; MetaNetX MNXR100752.
- 5-Phospho-alpha-D-ribose 1-diphosphate + uracil -> Diphosphate + UMP in the cytosol. uracil phosphoribosyltransferase (EC 2.4.2.9), encoded by ERR1022284.contigs.RAST.CDS.1386 and unknown gene. KEGG R00966; MetaNetX MNXR105142.

Genes: ERR1022284.contigs.RAST.CDS.5744, ERR1022284.contigs.RAST.CDS.1336, ERR1022284.contigs.RAST.CDS.3531, ERR1022284.contigs.RAST.CDS.3380, ERR1022284.contigs.RAST.CDS.1386